Pathway: Phenylalanine, tyrosine and tryptophan biosynthesis - Pseudoxanthomonas daejeonensis
KEGG pathway pdd00400
Organism: Pseudoxanthomonas daejeonensis (Prokaryotes > Bacteria > other Gammaproteobacteria > Pseudoxanthomonas)
Projected from a reference pathway through KEGG orthologs, so not all of it need apply to this organism.
Only part of this genome's gene assignments is listed here.
Class: Metabolism > Amino acid metabolism

## Shikimate pathway, phosphoenolpyruvate + erythrose-4P => chorismate (module M00022, complete in this genome)
1) Phosphoenolpyruvate + D-Erythrose 4-phosphate => 2-Dehydro-3-deoxy-D-arabino-heptonate 7-phosphate. Phosphoenolpyruvate + D-Erythrose 4-phosphate + H2O <=> 2-Dehydro-3-deoxy-D-arabino-heptonate 7-phosphate + Orthophosphate (R01826, EC 2.5.1.54). Catalysed by 3-deoxy-7-phosphoheptulonate synthase: MNQ95_02450, MNQ95_04010.
2) 2-Dehydro-3-deoxy-D-arabino-heptonate 7-phosphate => 3-Dehydroquinate. 2-Dehydro-3-deoxy-D-arabino-heptonate 7-phosphate <=> 3-Dehydroquinate + Orthophosphate (R03083, EC 4.2.3.4). Catalysed by 3-dehydroquinate synthase: aroB (MNQ95_10720).
3) 3-Dehydroquinate <=> 3-Dehydroshikimate. 3-Dehydroquinate <=> 3-Dehydroshikimate + H2O (R03084, EC 4.2.1.10). Catalysed by 3-dehydroquinate dehydratase II: aroQ (MNQ95_04080).
4) 3-Dehydroshikimate <=> Shikimate. Shikimate + NADP+ <=> 3-Dehydroshikimate + NADPH + H+ (R02413, EC 1.1.1.25). Catalysed by shikimate dehydrogenase: aroE (MNQ95_07680).
5) Shikimate => Shikimate 3-phosphate. ATP + Shikimate <=> ADP + Shikimate 3-phosphate (R02412, EC 2.7.1.71). Catalysed by shikimate kinase: MNQ95_10725.
6) Shikimate 3-phosphate <=> 5-O-(1-Carboxyvinyl)-3-phosphoshikimate. Phosphoenolpyruvate + Shikimate 3-phosphate <=> Orthophosphate + 5-O-(1-Carboxyvinyl)-3-phosphoshikimate (R03460, EC 2.5.1.19). Catalysed by 3-phosphoshikimate 1-carboxyvinyltransferase: aroA (MNQ95_13360).
7) 5-O-(1-Carboxyvinyl)-3-phosphoshikimate => Chorismate. 5-O-(1-Carboxyvinyl)-3-phosphoshikimate <=> Chorismate + Orthophosphate (R01714, EC 4.2.3.5). Catalysed by chorismate synthase: aroC (MNQ95_00695).

## Tryptophan biosynthesis, chorismate => tryptophan (module M00023, complete in this genome)
1) Chorismate => Anthranilate. Chorismate + Ammonia <=> Anthranilate + Pyruvate + H2O (R00985, EC 4.1.3.27). Catalysed by anthranilate synthase component I: trpE (MNQ95_09480); anthranilate synthase component II: MNQ95_09485. Alternatively: Chorismate + L-Glutamine <=> Anthranilate + Pyruvate + L-Glutamate (R00986, EC 4.1.3.27). Catalysed by anthranilate synthase component I: trpE; anthranilate synthase component II: MNQ95_09485.
2) Anthranilate <=> N-(5-Phospho-D-ribosyl)anthranilate. N-(5-Phospho-D-ribosyl)anthranilate + Diphosphate <=> Anthranilate + 5-Phospho-alpha-D-ribose 1-diphosphate (R01073, EC 2.4.2.18). Catalysed by anthranilate phosphoribosyltransferase: trpD (MNQ95_04790).
3) N-(5-Phospho-D-ribosyl)anthranilate <=> 1-(2-Carboxyphenylamino)-1-deoxy-D-ribulose 5-phosphate (R03509, EC 5.3.1.24). Catalysed by phosphoribosylanthranilate isomerase: MNQ95_00670.
4) 1-(2-Carboxyphenylamino)-1-deoxy-D-ribulose 5-phosphate <=> Indoleglycerol phosphate. 1-(2-Carboxyphenylamino)-1-deoxy-D-ribulose 5-phosphate <=> Indoleglycerol phosphate + CO2 + H2O (R03508, EC 4.1.1.48). Catalysed by indole-3-glycerol phosphate synthase: trpC (MNQ95_04780).
5) Indoleglycerol phosphate <=> L-Tryptophan. L-Serine + Indoleglycerol phosphate <=> L-Tryptophan + D-Glyceraldehyde 3-phosphate + H2O (R02722, EC 4.2.1.20). Catalysed by tryptophan synthase alpha chain: trpA (MNQ95_00655); tryptophan synthase beta chain: trpB (MNQ95_00660).

## Phenylalanine biosynthesis, chorismate => phenylpyruvate => phenylalanine (module M00024, complete in this genome)
1) Chorismate <=> Prephenate (R01715, EC 5.4.99.5). Catalysed by chorismate mutase / prephenate dehydratase: pheA (MNQ95_13355).
2) Prephenate => Phenylpyruvate. Prephenate <=> Phenylpyruvate + H2O + CO2 (R01373, EC 4.2.1.51). Catalysed by chorismate mutase / prephenate dehydratase: pheA.
3) Phenylpyruvate <=> L-Phenylalanine. L-Phenylalanine + 2-Oxoglutarate <=> Phenylpyruvate + L-Glutamate (R00694, EC 2.6.1.57, 2.6.1.9). Catalysed by histidinol-phosphate aminotransferase: hisC (MNQ95_12855), MNQ95_13290; aromatic-amino-acid transaminase: MNQ95_06395.

## Tyrosine biosynthesis, chorismate => HPP => tyrosine (module M00025, complete in this genome)
1) Chorismate <=> Prephenate. Reaction R01715 (pheA), as in step 1 of module M00024.
2) Prephenate <=> 3-(4-Hydroxyphenyl)pyruvate. Prephenate + NAD+ <=> 3-(4-Hydroxyphenyl)pyruvate + CO2 + NADH + H+ (R01728, EC 1.3.1.12). Catalysed by prephenate dehydrogenase: MNQ95_13750.
3) 3-(4-Hydroxyphenyl)pyruvate <=> L-Tyrosine. L-Tyrosine + 2-Oxoglutarate <=> 3-(4-Hydroxyphenyl)pyruvate + L-Glutamate (R00734, EC 2.6.1.57, 2.6.1.9). Catalysed by histidinol-phosphate aminotransferase: hisC, MNQ95_13290; aromatic-amino-acid transaminase: MNQ95_06395.

## Further reactions
  Prephenate => L-Arogenate. Oxaloacetate + L-Arogenate <=> L-Aspartate + Prephenate (R01731, EC 2.6.1.57). Catalysed by aromatic-amino-acid transaminase: MNQ95_06395.
  L-Arogenate => L-Phenylalanine. L-Arogenate <=> L-Phenylalanine + H2O + CO2 (R00691, EC 4.2.1.51). Catalysed by chorismate mutase / prephenate dehydratase: pheA.
  Chorismate => 3-Hydroxybenzoate. Chorismate <=> 3-Hydroxybenzoate + Pyruvate (R10597, EC 4.1.3.45). Catalysed by chorismate lyase / 3-hydroxybenzoate synthase: MNQ95_07815.
  Indoleglycerol phosphate <=> Indole. Indoleglycerol phosphate <=> Indole + D-Glyceraldehyde 3-phosphate (R02340, EC 4.2.1.20). Catalysed by tryptophan synthase alpha chain: trpA; tryptophan synthase beta chain: trpB.
  Indole => L-Tryptophan. L-Serine + Indole <=> L-Tryptophan + H2O (R00674, EC 4.2.1.20). Catalysed by tryptophan synthase alpha chain: trpA; tryptophan synthase beta chain: trpB.
  L-Phenylalanine => L-Tyrosine. Tetrahydrobiopterin + L-Phenylalanine + Oxygen <=> Dihydrobiopterin + L-Tyrosine + H2O (R01795, EC 1.14.16.1). Catalysed by phenylalanine-4-hydroxylase: phhA (MNQ95_06375).

## Modules complete in this genome
  Shikimate pathway, phosphoenolpyruvate + erythrose-4P => chorismate (M00022)
  Tryptophan biosynthesis, chorismate => tryptophan (M00023)
  Phenylalanine biosynthesis, chorismate => phenylpyruvate => phenylalanine (M00024)
  Tyrosine biosynthesis, chorismate => HPP => tyrosine (M00025)
